Thymidylate biosynthesis in Methanimicrococcus sp. Es2

Genome GCF_032594435.1 (Euryarchaeota); 4 of 7 orthologous groups present.

- NrdD, Anaerobic ribonucleoside-triphosphate reductase (COG1328; EC 1.1.98.6): MmiEs2_RS00160 (WP_316559432.1, 771 aa)
- Dcd, dCTP deaminase (COG0717; EC 3.5.4.13): MmiEs2_RS07345 (WP_316559218.1, 172 aa)
- ThyA, Thymidylate synthase (COG0207; EC 2.1.1.45): MmiEs2_RS03660 (WP_316560076.1, 259 aa)
- Tmk, Thymidylate kinase (COG0125; EC 2.7.4.9): MmiEs2_RS00845 (WP_316559554.1, 225 aa)
Not found in this genome: Dut (COG0756), Dut2 (COG4508), ThyX (COG1351)
